# Lipid metabolism > lipid degradation > fatty acid degradation > auxiliary degradation activities > acyl-CoA thioesterase

Organism: Avicennia marina
Source: MapMan bin assignment (PLAZA 5.0)

Genes assigned to this bin (1):
- MSTRG.13540

Identifier: 5.7.3.5.4
Parent bin: Lipid metabolism > lipid degradation > fatty acid degradation > auxiliary degradation activities
